Organism: Neisseria meningitidis MC58. Proteins placed by automatic annotation (unreviewed entries).

Sub-pathway: chorismate from D-erythrose 4-phosphate and phosphoenolpyruvate
Step 1 of 7: 3-deoxy-7-phosphoheptulonate synthase (EC 2.5.1.54). Genes: aroG (NMB0307, Q9K169)
  D-erythrose 4-phosphate + phosphoenolpyruvate + H2O = 7-phospho-2-dehydro-3-deoxy-D-arabino-heptonate + phosphate [RHEA:14717]

Pathway: chorismate biosynthesis (metabolic intermediate biosynthesis) in Neisseria meningitidis MC58.
